Urate degradation in Pisolithus microcarpus 441

Class: Purine metabolism. Proteins placed by automatic annotation (unreviewed entries).

Sub-pathway: (S)-allantoin from urate
Step 1 of 3: factor independent urate hydroxylase (EC 1.7.3.3). Genes: PISMIDRAFT_677204 (A0A0C9ZTJ1)
  urate + O2 + H2O = 5-hydroxyisourate + H2O2 [RHEA:21368]
